Folate biosynthesis in uncultured Gardnerella sp.
Subsystem of 293424.15 (emmamglass/bacterialvaginosis_interactions), a genome-scale metabolic model of uncultured Gardnerella sp.. It holds 4 reactions and 3 genes.
The model file names no subsystems; reactions are grouped by the subsystem or pathway that their identifiers have in BiGG, VMH, KEGG or MetaCyc, so a group may be only a fragment of its pathway.
Identifiers like rha:RHA1_ro06665 are KEGG genes, often of other species, which seem to stand in for this genome's matching genes.

1. Aminodeoxychorismate Synthase (rxn20499_c), EC 2.6.1.85
   L-Glutamine + Chorismate <=> ADC + L-Glutamate  (cytosol)
   Genes: rha:RHA1_ro06665

2. 7,8-dihydrofolate synthetase (rxn19488_c), EC 6.3.2.12, 6.3.2.17
   Dihydropteroate + ATP + L-Glutamate => ADP + Phosphate + H+ + Dihydrofolate  (cytosol)
   Genes: gva:HMPREF0424_0464

3. Dihydroneopterin Aldolase (rxn30368_c), EC 4.1.2.25
   Dihydroneopterin <=> Glycolaldehyde + 6-hydroxymethyl dihydropterin  (cytosol)
   Genes: gvg:HMPREF0421_20443

4. 2-amino-4-hydroxy-6-hydroxymethyldihydropteridine diphosphokinase (rxn30396_c), EC 2.7.6.3
   6-hydroxymethyl dihydropterin + ATP <=> 2-Amino-4-hydroxy-6-hydroxymethyl-7-8-dihydropteridinediphosphate + AMP + 2 H+  (cytosol)
   Genes: gvg:HMPREF0421_20443

Genes: rha:RHA1_ro06665, gva:HMPREF0424_0464, gvg:HMPREF0421_20443